Organism: Coffea canephora
Source: MapMan bin assignment (PLAZA 5.0)

Genes assigned to this bin (1):
- Cc06_g19400

MapMan bin: Cell cycle organisation > organellar DNA replication > DNA gyrase complex > subunit B
Identifier: 13.5.3.2
Parent bin: Cell cycle organisation > organellar DNA replication > DNA gyrase complex
